A pathway in Pan troglodytes.

Interactions (the order is not curated; it follows the arrows of the diagram):
1. CLPs leads to CHILP (promoted by (GATA3, IL7, HNF1A, NFIL3, ID2, TOX))
2. CLPs leads to NKp (promoted by (ID2, NFIL3, TOX))
3. CHILP leads to a4b7+
4. CHILP leads to ILCp (promoted by ZBTB16)
5. a4b7+ leads to CD4-; CD4+ (promoted by (RORC, IL7))
6. CD4-; CD4+ leads to (IL22, IL17A) (promoted by (IL6, IL23A, IL1B))
7. ILCp leads to NCR-; NCR+ (promoted by (AHR, TBX21))
8. ILCp leads to ILC2 (promoted by (BCL11B, GFI1, GATA3, RORA))
9. ILCp leads to CD127+; ILC1 (promoted by (TBX21, IL15))
10. NCR-; NCR+ leads to (IL22, IFNG) (promoted by (IL1B, IL23A))
11. ILC2 leads to ILC3 (dashed line)
12. ILC2 leads to (IL13, IL4, AREG, IL5, IL9) (promoted by (IL33, TSLP, IL25))
13. ILC3 leads to IL17A (promoted by IL25)
14. NKp leads to CD127-; NK (promoted by (IL15, EOMES))
15. NK leads to IFNG (promoted by (IL12A, IL12B))
16. ILC1 leads to IFNG (promoted by (IL12A, IL12B))
17. ILC1 leads to (TNF, IFNG) (promoted by (IL12A, IL12B))
18. NCR+ leads to exILC3 (dashed line)
19. exILC3 leads to (TNF, IFNG) (promoted by (IL18, IL12A, IL12B))

Genes and proteins (33): IL15, IL12A, ID2, GATA3, RORC, TNF, IL1B, TBX21, AHR, IFNG, IL6, IL7, BCL11B, GFI1, HNF1A, NFIL3, IL13, IL4, ZBTB16, IL17A, IL18, TOX, IL25, IL23A, IL22, AREG, EOMES, RORA, IL33, TSLP, IL5, IL9, IL12B

This is the pathway: Development and heterogeneity of the ILC family
Organism: Pan troglodytes. WikiPathways WP3893.
This pathway was inferred from Homo sapiens pathway WP3893.gpml (WP3893_r141195) with a 100.0% conversion rate.
Classified as: regulatory pathway; innate lymphoid cell; common lymphoid progenitor; natural killer cell

Development and heterogeneity of the innate lymphoid cell (ILC) family. ILCs develop from distinct progenitors in the fetal liver or bone marrow and then develop into mature ILCs in the periphery. Different transcription factors and cytokines are involved in the development of the three groups of mature ILCs. All ILCs develop from CLPs, which can differentiate into NKps or CHILPs. CHILPs can further differentiate into LTi cells through α4β7+ populations or into other ILC populations through differentiation into ILCps. ILC1s express T-bet, are responsive to IL-12, and produce IFN-γ and/or TNF. ILC2s highly express GATA3, are responsive to IL-25, IL-33 and TSLP, and produce IL-4, IL-5, IL-9, IL-13 and amphiregulin. ILC3s express ROR-γt, are responsive to IL-1β and IL-23, and produce IL-17 and/or IL-22.

Proteins on this pathway have targeted assays available via the CPTAC Assay Portal

Diagram labels: Legend; Bone marrow/ Fetal liver; CLP: Common lymphoid progenitor; ILC: Innate lymphoid cell; CHILP: Common helper innate lymphoid precursor; ILCp: Innate lymphoid cell progenitor; NK: Natural killer; NKp: Natural killer progenitor; NCR: Natural cytotoxicity receptors; Periphery; CCR6+ T-bet+ ILC3; ROR-gammat negative; CCR6+ LTi cells; T-bet+ ILC1s; GATA3+ ILC2s; ROR-gammat+ ILC3s
Notes on components:
- RORC: "ROR-gammat" originally
- TBX21: "T-bet" originally
References:
- Lai DM et al. (2016) The origin and role of innate lymphoid cells in the lung. Mil Med Res. PMID 27547445